Protoporphyrin-IX biosynthesis in Coprinellus micaceus

Class: Porphyrin-containing compound metabolism. Proteins placed by automatic annotation (unreviewed entries).

Sub-pathway: 5-aminolevulinate from glycine
Step 1 of 1: 5-aminolevulinate synthase (EC 2.3.1.37). Genes: FA13DRAFT_1706726 (A0A4Y7TMJ6)
  succinyl-CoA + glycine + H(+) = 5-aminolevulinate + CO2 + CoA [RHEA:12921]

Sub-pathway: coproporphyrinogen-III from 5-aminolevulinate
Step 1 of 4: porphobilinogen synthase (EC 4.2.1.24). Genes: FA13DRAFT_1752066 (A0A4Y7TY36)
  2 5-aminolevulinate = porphobilinogen + 2 H2O + H(+) [RHEA:24064]
Step 4 of 4: uroporphyrinogen decarboxylase (EC 4.1.1.37). Genes: FA13DRAFT_1624254 (A0A4Y7TMX5)
  uroporphyrinogen III + 4 H(+) = coproporphyrinogen III + 4 CO2 [RHEA:19865]

Sub-pathway: protoporphyrin-IX from protoporphyrinogen-IX
Step 1 of 1: protoporphyrinogen oxidase (EC 1.3.3.4). Genes: FA13DRAFT_1724392 (A0A4Y7U1L3)
  protoporphyrinogen IX + 3 O2 = protoporphyrin IX + 3 H2O2 [RHEA:25576]

Not placed at a step:
Other members. Genes: FA13DRAFT_1799820 (A0A4Y7SI63), FA13DRAFT_1771156 (A0A4Y7TRN0)
